Organism: Sedimentisphaera cyanobacteriorum. Proteins placed by automatic annotation (unreviewed entries).

Sub-pathway: 7,8-dihydroneopterin triphosphate from GTP
Step 1 of 1: GTP cyclohydrolase I (EC 3.5.4.16). Genes: folE (L21SP3_00663, A0A1Q2HND5)
  GTP + H2O = 7,8-dihydroneopterin 3'-triphosphate + formate + H(+) [RHEA:17473]

Pathway: 7,8-dihydroneopterin triphosphate biosynthesis (cofactor biosynthesis) in Sedimentisphaera cyanobacteriorum.
